Aminoacyl-tRNA synthetases in Beijerinckia indica sub indica ATCC 9039

Genome GCF_000019845.1 (Alphaproteobacteria); 22 of 26 orthologous groups present.

- AlaS, Alanyl-tRNA synthetase (COG0013; EC 6.1.1.7): BIND_RS12155 (WP_041778073.1, 898 aa)
  tRNA(Ala) + L-alanine + ATP = L-alanyl-tRNA(Ala) + AMP + diphosphate
- ArgS, Arginyl-tRNA synthetase (COG0018; EC 6.1.1.19): BIND_RS13665 (WP_012385633.1, 590 aa)
  tRNA(Arg) + L-arginine + ATP = L-arginyl-tRNA(Arg) + AMP + diphosphate
- AspS, Aspartyl-tRNA synthetase (COG0173; EC 6.1.1.12): BIND_RS07085 (WP_012384393.1, 597 aa)
  tRNA(Asp) + L-aspartate + ATP = L-aspartyl-tRNA(Asp) + AMP + diphosphate
- CysS, Cysteinyl-tRNA synthetase (COG0215; EC 6.1.1.16): BIND_RS09700 (WP_012384896.1, 458 aa)
  tRNA(Cys) + L-cysteine + ATP = L-cysteinyl-tRNA(Cys) + AMP + diphosphate
- GatA, Asp-tRNAAsn/Glu-tRNAGln amidotransferase A subunit or related amidase (COG0154; EC 6.3.5.7): BIND_RS06600 (WP_012384300.1, 477 aa), BIND_RS09505 (WP_012384859.1, 493 aa)
  L-glutamyl-tRNA(Gln) + L-glutamine + ATP + H2O = L-glutaminyl-tRNA(Gln) + L-glutamate + ADP + phosphate + H(+)
- GatB, Asp-tRNAAsn/Glu-tRNAGln amidotransferase B subunit (COG0064): BIND_RS09500 (WP_012384858.1, 495 aa)
- GatC, Asp-tRNAAsn/Glu-tRNAGln amidotransferase C subunit (COG0721): BIND_RS09510 (WP_012384860.1, 95 aa)
- GlyS, Glycyl-tRNA synthetase beta subunit (COG0751; EC 6.1.1.14): BIND_RS10750 (WP_012385102.1, 821 aa)
  tRNA(Gly) + glycine + ATP = glycyl-tRNA(Gly) + AMP + diphosphate
- GlyQ, Glycyl-tRNA synthetase alpha subunit (COG0752; EC 6.1.1.14): BIND_RS10015 (WP_012384958.1, 319 aa)
  tRNA(Gly) + glycine + ATP = glycyl-tRNA(Gly) + AMP + diphosphate
- HisS, Histidyl-tRNA synthetase (COG0124; EC 6.1.1.21): BIND_RS08995 (WP_012384761.1, 500 aa)
  tRNA(His) + L-histidine + ATP = L-histidyl-tRNA(His) + AMP + diphosphate + H(+)
- IleS, Isoleucyl-tRNA synthetase (COG0060; EC 6.1.1.5): BIND_RS05100 (WP_012384006.1, 1001 aa)
  tRNA(Ile) + L-isoleucine + ATP = L-isoleucyl-tRNA(Ile) + AMP + diphosphate
- LeuS, Leucyl-tRNA synthetase (COG0495; EC 6.1.1.4): BIND_RS01125 (WP_041778283.1, 876 aa)
  tRNA(Leu) + L-leucine + ATP = L-leucyl-tRNA(Leu) + AMP + diphosphate
- LysS, Lysyl-tRNA synthetase (class I) (COG1384; EC 6.1.1.6): BIND_RS05405 (WP_012384065.1, 567 aa)
  tRNA(Lys) + L-lysine + ATP = L-lysyl-tRNA(Lys) + AMP + diphosphate
- MetG, Methionyl-tRNA synthetase (COG0143; EC 6.1.1.10): BIND_RS07780 (WP_041778582.1, 516 aa)
  tRNA(Met) + L-methionine + ATP = L-methionyl-tRNA(Met) + AMP + diphosphate
- PheS, Phenylalanyl-tRNA synthetase alpha subunit (COG0016; EC 6.1.1.20): BIND_RS10910 (WP_012385133.1, 360 aa)
  tRNA(Phe) + L-phenylalanine + ATP = L-phenylalanyl-tRNA(Phe) + AMP + diphosphate + H(+)
- PheT, Phenylalanyl-tRNA synthetase beta subunit (COG0072; EC 6.1.1.20): BIND_RS16475 (WP_012386155.1, 806 aa)
  tRNA(Phe) + L-phenylalanine + ATP = L-phenylalanyl-tRNA(Phe) + AMP + diphosphate + H(+)
- ProS, Prolyl-tRNA synthetase (COG0442; EC 6.1.1.15): BIND_RS09105 (WP_012384782.1, 439 aa)
  tRNA(Pro) + L-proline + ATP = L-prolyl-tRNA(Pro) + AMP + diphosphate
- SerS, Seryl-tRNA synthetase (COG0172; EC 6.1.1.11): BIND_RS13625 (WP_012385625.1, 436 aa)
  (1) tRNA(Ser) + L-serine + ATP = L-seryl-tRNA(Ser) + AMP + diphosphate + H(+). (2) tRNA(Sec) + L-serine + ATP = L-seryl-tRNA(Sec) + AMP + diphosphate + H(+)
- TrpS, Tryptophanyl-tRNA synthetase (COG0180; EC 6.1.1.2): BIND_RS01825 (WP_012383372.1, 344 aa)
  tRNA(Trp) + L-tryptophan + ATP = L-tryptophyl-tRNA(Trp) + AMP + diphosphate + H(+)
- TyrS, Tyrosyl-tRNA synthetase (COG0162; EC 6.1.1.1): BIND_RS00105 (WP_012383037.1, 421 aa)
  tRNA(Tyr) + L-tyrosine + ATP = L-tyrosyl-tRNA(Tyr) + AMP + diphosphate + H(+)
- ThrS, Threonyl-tRNA synthetase (COG0441; EC 6.1.1.3): BIND_RS11960 (WP_012385332.1, 644 aa)
  tRNA(Thr) + L-threonine + ATP = L-threonyl-tRNA(Thr) + AMP + diphosphate + H(+)
- ValS, Valyl-tRNA synthetase (COG0525; EC 6.1.1.9): BIND_RS08740 (WP_012384710.1, 912 aa)
  tRNA(Val) + L-valine + ATP = L-valyl-tRNA(Val) + AMP + diphosphate
Not found in this genome: AsnS (COG0017), GRS1 (COG0423), LysU (COG1190), SepRS (COG2024)
